One subsystem of Gut microbiome atlas model msp_1121, a genome-scale metabolic model of unclassified Lachnospiraceae (metagenomic species pangenome msp_1121): 28 reactions.
The model file names no subsystems; reactions are grouped by the subsystem or pathway that their identifiers have in BiGG, VMH, KEGG or MetaCyc, so a group may be only a fragment of its pathway.

1. 2,5-dioxopentanoate:NADP+ 5-oxidoreductase, EC 1.2.1.26
   H2O + NADP + 2,5-Dioxopentanoate -> NADPH + 2-Oxoglutarate + 2 H+  (cytosol)

2. UTP:alpha-D-glucose-1-phosphate uridylyltransferase, EC 2.7.7.9
   UTP + Glucose-1-phosphate <-> PPi + UDP-glucose  (cytosol)

3. UDPglucose:NAD+ oxidoreductase, EC 1.1.1.22
   H2O + 2 NAD + UDP-glucose -> 2 NADH + 3 H+ + UDPglucuronate  (cytosol)

4. D-xylose:NADP+ 1-oxidoreductase, EC 1.1.1.179
   NADP + Xylose <-> NADPH + H+ + D-Xylonolactone  (cytosol)

5. Xylitol:NADP+ oxidoreductase, EC 1.1.1.21
   NADPH + H+ + Xylose -> NADP + Xylitol  (cytosol)

6. D-Ribitol-5-phosphate:NADP+ 2-oxidoreductase, EC 1.1.1.137
   NADP + Ribitol 5-phosphate <-> NADPH + H+ + D-Ribulose5-phosphate  (cytosol)

7. D-Altronate hydro-lyase, EC 4.2.1.7
   D-Altronate -> H2O + 2-keto-3-deoxygluconate  (cytosol)

8. 2-Dehydro-3-deoxy-D-gluconate:NAD+ 5-oxidoreductase, EC 1.1.1.125, 1.1.1.127
   NADH + H+ + 2,5-Diketo-3-deoxy-D-gluconate -> NAD + 2-keto-3-deoxygluconate  (cytosol)

9. ATP:D-xylulose 5-phosphotransferase, EC 2.7.1.17
   ATP + D-Lyxulose -> ADP + D-Xylulose5-phosphate  (cytosol)

10. L-ribulose-5-phosphate 4-epimerase, EC 5.1.3.4
   L-ribulose-5-phosphate <-> D-Xylulose5-phosphate  (cytosol)

11. L-Arabitol:NAD+ 1-oxidoreductase, EC 1.1.1.21
   NADH + H+ + L-Arabinose -> NAD + L-Lyxitol  (cytosol)

12. L-Arabitol:NADP+ 1-oxidoreductase, EC 1.1.1.21
   NADPH + H+ + L-Arabinose -> NADP + L-Lyxitol  (cytosol)

13. L-Arabinose ketol-isomerase, EC 5.3.1.4
   L-Arabinose <-> L-Ribulose  (cytosol)

14. ATP:L-ribulose 5-phosphotransferase, EC 2.7.1.16
   ATP + L-Ribulose -> ADP + L-ribulose-5-phosphate  (cytosol)

15. L-Xylulose 1-phosphate lactaldehyde-lyase, EC 4.1.2.19
   L-Xylulose 1-phosphate -> Glycerone-phosphate + Glycolaldehyde  (cytosol)

16. Xylitol:NAD+ 2-oxidoreductase (D-xylulose-forming), EC 1.1.1.9
   NADH + H+ + D-Lyxulose -> NAD + Xylitol  (cytosol)

17. D-Lyxose ketol-isomerase, EC 5.3.1.15
   D-Lyxulose <-> D-Lyxose  (cytosol)

18. D-Mannonate:NAD+ 5-oxidoreductase, EC 1.1.1.57
   NAD + D-Mannonate <-> NADH + H+ + D-Fructuronate  (cytosol)

19. D-Glucuronate ketol-isomerase, EC 5.3.1.12
   Glucuronate <-> D-Fructuronate  (cytosol)

20. D-Altronate:NAD+ 3-oxidoreductase, EC 1.1.1.58
   NAD + D-Altronate <-> NADH + H+ + D-Tagaturonate  (cytosol)

21. D-Galacturonate ketol-isomerase, EC 5.3.1.12
   D-Galacturonate <-> D-Tagaturonate  (cytosol)

22. CTP:D-ribitol-5-phosphate cytidylyltransferase, EC 2.7.7.40
   CTP + Ribitol 5-phosphate <-> PPi + CDP-ribitol  (cytosol)

23. D-mannonate hydro-lyase, EC 4.2.1.8
   D-Mannonate -> H2O + 2-keto-3-deoxygluconate  (cytosol)

24. D-arabinitol:NADP+ oxidoreductase, EC 1.1.1.287
   NADPH + H+ + D-Lyxulose -> NADP + D-Lyxitol  (cytosol)

25. D-arabinitol:NADP+ oxidoreductase, EC 1.1.1.287
   NADP + D-Lyxitol <-> NADPH + H+ + D-Ribulose  (cytosol)

26. ATP:D-ribulose 5-phosphotransferase, EC 2.7.1.16, 2.7.1.47
   ATP + D-Ribulose -> ADP + D-Ribulose5-phosphate  (cytosol)

27. rxn05122, EC 3.2.1.67
   H2O + Digalacturonate -> 2 D-Galacturonate  (cytosol)

28. beta-D-Glucuronoside glucuronosohydrolase, EC 3.2.1.31
   H2O + Glucuronide -> Alcohol + Glucuronate  (cytosol)

Subsystem: Pentose and glucuronate interconversions